Organism: Micromonospora echinospora. Proteins placed by automatic annotation (unreviewed entries).

Sub-pathway: sn-glycerol 3-phosphate from glycerol
Step 1 of 1: glycerol kinase (EC 2.7.1.30). Genes: glpK (GA0070618_3077, A0A1C4XHZ5)
  glycerol + ATP = sn-glycerol 3-phosphate + ADP + H(+) [RHEA:21644]

Pathway: glycerol degradation via glycerol kinase pathway (polyol metabolism) in Micromonospora echinospora.
